Tetrahydrofolate biosynthesis in Pseudomonas saudiphocaensis

Class: Cofactor biosynthesis. Proteins placed by automatic annotation (unreviewed entries).

Sub-pathway: 2-amino-4-hydroxy-6-hydroxymethyl-7,8-dihydropteridine diphosphate from 7,8-dihydroneopterin triphosphate
Step 3 of 4: dihydroneopterin aldolase (EC 4.1.2.25); 7,8-dihydroneopterin epimerase (EC 5.1.99.8). Genes: folB-1 (BN1079_02939, A0A078LT55)
  7,8-dihydroneopterin = 6-hydroxymethyl-7,8-dihydropterin + glycolaldehyde [RHEA:10540]
  7,8-dihydroneopterin = 7,8-dihydromonapterin [RHEA:45328]

Sub-pathway: 7,8-dihydrofolate from 2-amino-4-hydroxy-6-hydroxymethyl-7,8-dihydropteridine diphosphate and 4-aminobenzoate
Step 1 of 2: dihydropteroate synthase (EC 2.5.1.15). Genes: BN1079_02295 (A0A078LUX2)
  (7,8-dihydropterin-6-yl)methyl diphosphate + 4-aminobenzoate = 7,8-dihydropteroate + diphosphate [RHEA:19949]
Step 2 of 2: tetrahydrofolate synthase (EC 6.3.2.17); dihydrofolate synthase (EC 6.3.2.12). Genes: BN1079_01138 (A0A078LRB4)
  (6S)-5,6,7,8-tetrahydrofolyl-(gamma-L-Glu)(n) + L-glutamate + ATP = (6S)-5,6,7,8-tetrahydrofolyl-(gamma-L-Glu)(n+1) + ADP + phosphate + H(+) [RHEA:10580]
  7,8-dihydropteroate + L-glutamate + ATP = 7,8-dihydrofolate + ADP + phosphate + H(+) [RHEA:23584]
  10-formyltetrahydrofolyl-(gamma-L-Glu)(n) + L-glutamate + ATP = 10-formyltetrahydrofolyl-(gamma-L-Glu)(n+1) + ADP + phosphate + H(+) [RHEA:51904]
  (6R)-5,10-methylenetetrahydrofolyl-(gamma-L-Glu)(n) + L-glutamate + ATP = (6R)-5,10-methylenetetrahydrofolyl-(gamma-L-Glu)(n+1) + ADP + phosphate + H(+) [RHEA:51912]

Sub-pathway: 5,6,7,8-tetrahydrofolate from 7,8-dihydrofolate
Step 1 of 1: dihydrofolate reductase (EC 1.5.1.3). Genes: folA (BN1079_02123, A0A078LQN2)
  (6S)-5,6,7,8-tetrahydrofolate + NADP(+) = 7,8-dihydrofolate + NADPH + H(+) [RHEA:15009]

Not placed at a step:
Other members. Genes: folK (BN1079_03457, A0A078LUH0), folK-1 (BN1079_02940, A0A078LWN6)
